L-histidine biosynthesis in Photorhabdus stackebrandtii

Class: Amino-acid biosynthesis. Proteins placed by automatic annotation (unreviewed entries).

Sub-pathway: L-histidine from 5-phospho-alpha-D-ribose 1-diphosphate
Step 1 of 9: ATP phosphoribosyltransferase (EC 2.4.2.17). Genes: hisG (C5470_02150, A0A7X5TIX3)
  1-(5-phospho-beta-D-ribosyl)-ATP + diphosphate = 5-phospho-alpha-D-ribose 1-diphosphate + ATP [RHEA:18473]
Step 3 of 9: phosphoribosyl-AMP cyclohydrolase (EC 3.5.4.19); phosphoribosyl-ATP diphosphatase (EC 3.6.1.31). Genes: hisI (C5470_02185, A0A7X5QJ17)
  1-(5-phospho-beta-D-ribosyl)-5'-AMP + H2O = 1-(5-phospho-beta-D-ribosyl)-5-[(5-phospho-beta-D-ribosylamino)methylideneamino]imidazole-4-carboxamide [RHEA:20049]
  1-(5-phospho-beta-D-ribosyl)-ATP + H2O = 1-(5-phospho-beta-D-ribosyl)-5'-AMP + diphosphate + H(+) [RHEA:22828]
Step 4 of 9: 1-(5-phosphoribosyl)-5-[(5-phosphoribosylamino)methylideneamino]imidazole-4-carboxamide isomerase (EC 5.3.1.16). Genes: hisA (C5470_02175, A0A7X5QJ81), hisA (C5470_17985, A0A7X5QPX6)
  1-(5-phospho-beta-D-ribosyl)-5-[(5-phospho-beta-D-ribosylamino)methylideneamino]imidazole-4-carboxamide = 5-[(5-phospho-1-deoxy-D-ribulos-1-ylimino)methylamino]-1-(5-phospho-beta-D-ribosyl)imidazole-4-carboxamide [RHEA:15469]
Step 5 of 9: imidazole glycerol-phosphate synthase (EC 4.3.2.10). Genes: hisF (C5470_02180, A0A7X5QIX4)
  5-[(5-phospho-1-deoxy-D-ribulos-1-ylimino)methylamino]-1-(5-phospho-beta-D-ribosyl)imidazole-4-carboxamide + L-glutamine = D-erythro-1-(imidazol-4-yl)glycerol 3-phosphate + 5-amino-1-(5-phospho-beta-D-ribosyl)imidazole-4-carboxamide + L-glutamate + H(+) [RHEA:24793]
Step 5 of 9: imidazole glycerol-phosphate synthase (EC 4.3.2.10); glutaminase (EC 3.5.1.2). Genes: hisH (C5470_02170, A0A7X5TJR8)
  5-[(5-phospho-1-deoxy-D-ribulos-1-ylimino)methylamino]-1-(5-phospho-beta-D-ribosyl)imidazole-4-carboxamide + L-glutamine = D-erythro-1-(imidazol-4-yl)glycerol 3-phosphate + 5-amino-1-(5-phospho-beta-D-ribosyl)imidazole-4-carboxamide + L-glutamate + H(+) [RHEA:24793]
  L-glutamine + H2O = L-glutamate + NH4(+) [RHEA:15889]
Step 6 of 9: imidazoleglycerol-phosphate dehydratase (EC 4.2.1.19); histidinol-phosphatase (EC 3.1.3.15). Genes: hisB (C5470_02165, A0A7X5TKE8)
  D-erythro-1-(imidazol-4-yl)glycerol 3-phosphate = 3-(imidazol-4-yl)-2-oxopropyl phosphate + H2O [RHEA:11040]
  L-histidinol phosphate + H2O = L-histidinol + phosphate [RHEA:14465]
Step 7 of 9: histidinol-phosphate transaminase (EC 2.6.1.9). Genes: hisC (C5470_02160, A0A7X5TK50)
  L-histidinol phosphate + 2-oxoglutarate = 3-(imidazol-4-yl)-2-oxopropyl phosphate + L-glutamate [RHEA:23744]
Step 9 of 9: histidinol dehydrogenase (EC 1.1.1.23). Genes: hisD (C5470_02155, A0A7X5TKU3)
  L-histidinol + 2 NAD(+) + H2O = L-histidine + 2 NADH + 3 H(+) [RHEA:20641]
